Lysine biosynthesis - Terribacillus saccharophilus
KEGG pathway tap00300
Organism: Terribacillus saccharophilus (Prokaryotes > Bacteria > Bacilli > Terribacillus)
Genes are placed on KEGG's reference pathway by orthology. The organism may not use every step.
Class: Metabolism > Amino acid metabolism

Lysine biosynthesis, acetyl-DAP pathway, aspartate => lysine (module M00525, complete in this genome):
(1) L-Aspartate => 4-Phospho-L-aspartate. ATP + L-Aspartate <=> ADP + 4-Phospho-L-aspartate (R00480, EC 2.7.2.4). Catalysed by aspartate kinase: GZ22_07130, GZ22_08835.
(2) 4-Phospho-L-aspartate => L-Aspartate 4-semialdehyde. L-Aspartate 4-semialdehyde + Orthophosphate + NADP+ <=> 4-Phospho-L-aspartate + NADPH + H+ (R02291, EC 1.2.1.11). Catalysed by aspartate-semialdehyde dehydrogenase: GZ22_07125.
(3) L-Aspartate 4-semialdehyde => (2S,4S)-4-Hydroxy-2,3,4,5-tetrahydrodipicolinate. L-Aspartate 4-semialdehyde + Pyruvate <=> (2S,4S)-4-Hydroxy-2,3,4,5-tetrahydrodipicolinate + H2O (R10147, EC 4.3.3.7). Catalysed by 4-hydroxy-tetrahydrodipicolinate synthase: GZ22_00040, GZ22_07135.
(4) (2S,4S)-4-Hydroxy-2,3,4,5-tetrahydrodipicolinate => 2,3,4,5-Tetrahydrodipicolinate. 2,3,4,5-Tetrahydrodipicolinate + NAD+ + H2O <=> (2S,4S)-4-Hydroxy-2,3,4,5-tetrahydrodipicolinate + NADH + H+ (R04198, EC 1.17.1.8). Catalysed by 4-hydroxy-tetrahydrodipicolinate reductase: GZ22_08320. Alternatively: 2,3,4,5-Tetrahydrodipicolinate + NADP+ + H2O <=> (2S,4S)-4-Hydroxy-2,3,4,5-tetrahydrodipicolinate + NADPH + H+ (R04199, EC 1.17.1.8). Catalysed by 4-hydroxy-tetrahydrodipicolinate reductase: GZ22_08320.
(5) 2,3,4,5-Tetrahydrodipicolinate => N-Acetyl-L-2-amino-6-oxopimelate. 2,3,4,5-Tetrahydrodipicolinate + Acetyl-CoA + H2O <=> N-Acetyl-L-2-amino-6-oxopimelate + CoA (R04364, EC 2.3.1.89). Catalysed by tetrahydrodipicolinate N-acetyltransferase: GZ22_06075.
(6) N-Acetyl-L-2-amino-6-oxopimelate => N6-Acetyl-LL-2,6-diaminoheptanedioate. N6-Acetyl-LL-2,6-diaminoheptanedioate + 2-Oxoglutarate <=> N-Acetyl-L-2-amino-6-oxopimelate + L-Glutamate (R04467, EC 2.6.1.-). Catalysed by aminotransferase: GZ22_06040.
(7) N6-Acetyl-LL-2,6-diaminoheptanedioate <=> LL-2,6-Diaminoheptanedioate. N6-Acetyl-LL-2,6-diaminoheptanedioate + H2O <=> Acetate + LL-2,6-Diaminoheptanedioate (R02733, EC 3.5.1.47). Catalysed by N-acetyldiaminopimelate deacetylase: GZ22_06080.
(8) LL-2,6-Diaminoheptanedioate <=> meso-2,6-Diaminoheptanedioate (R02735, EC 5.1.1.7). Catalysed by diaminopimelate epimerase: GZ22_17365.
(9) meso-2,6-Diaminoheptanedioate => L-Lysine. meso-2,6-Diaminoheptanedioate <=> L-Lysine + CO2 (R00451, EC 4.1.1.20). Catalysed by diaminopimelate decarboxylase: GZ22_08630.

Lysine biosynthesis, succinyl-DAP pathway, aspartate => lysine (module M00016, partly present):
(1) L-Aspartate => 4-Phospho-L-aspartate. Reaction R00480 (GZ22_07130, GZ22_08835), as in step 1 of module M00525.
(2) 4-Phospho-L-aspartate => L-Aspartate 4-semialdehyde. Reaction R02291 (GZ22_07125), as in step 2 of module M00525.
(3) L-Aspartate 4-semialdehyde => (2S,4S)-4-Hydroxy-2,3,4,5-tetrahydrodipicolinate. Reaction R10147 (GZ22_00040, GZ22_07135), as in step 3 of module M00525.
(4) (2S,4S)-4-Hydroxy-2,3,4,5-tetrahydrodipicolinate => 2,3,4,5-Tetrahydrodipicolinate. Reaction R04198 (GZ22_08320), as in step 4 of module M00525. Alternatively: Reaction R04199 (GZ22_08320), as in step 4 of module M00525.
(5) 2,3,4,5-Tetrahydrodipicolinate => N-Succinyl-2-L-amino-6-oxoheptanedioate. Reaction R04365. No gene is listed for this step.
(6) N-Succinyl-2-L-amino-6-oxoheptanedioate <=> N-Succinyl-LL-2,6-diaminoheptanedioate. N-Succinyl-LL-2,6-diaminoheptanedioate + 2-Oxoglutarate <=> N-Succinyl-2-L-amino-6-oxoheptanedioate + L-Glutamate (R04475, EC 2.6.1.17). Catalysed by acetylornithine/N-succinyldiaminopimelate aminotransferase: GZ22_14575.
(7) N-Succinyl-LL-2,6-diaminoheptanedioate => LL-2,6-Diaminoheptanedioate. N-Succinyl-LL-2,6-diaminoheptanedioate + H2O <=> Succinate + LL-2,6-Diaminoheptanedioate (R02734, EC 3.5.1.18). Catalysed by succinyl-diaminopimelate desuccinylase: GZ22_11145.
(8) LL-2,6-Diaminoheptanedioate <=> meso-2,6-Diaminoheptanedioate. Reaction R02735 (GZ22_17365), as in step 8 of module M00525.
(9) meso-2,6-Diaminoheptanedioate => L-Lysine. Reaction R00451 (GZ22_08630), as in step 9 of module M00525.

Further reactions:
  meso-2,6-Diaminoheptanedioate => UDP-N-acetylmuramoyl-L-alanyl-gamma-D-glutamyl-meso-2,6-diaminopimelate. ATP + UDP-N-acetylmuramoyl-L-alanyl-D-glutamate + meso-2,6-Diaminoheptanedioate <=> ADP + Orthophosphate + UDP-N-acetylmuramoyl-L-alanyl-gamma-D-glutamyl-meso-2,6-diaminopimelate (R02788, EC 6.3.2.13). Catalysed by UDP-N-acetylmuramoyl-L-alanyl-D-glutamate--2,6-diaminopimelate ligase: GZ22_03000, GZ22_06375.
  UDP-N-acetylmuramoyl-L-alanyl-gamma-D-glutamyl-meso-2,6-diaminopimelate => UDP-N-acetylmuramoyl-L-alanyl-D-glutamyl-6-carboxy-L-lysyl-D-alanyl-D-alanine. ATP + UDP-N-acetylmuramoyl-L-alanyl-gamma-D-glutamyl-meso-2,6-diaminopimelate + D-Alanyl-D-alanine <=> ADP + Orthophosphate + UDP-N-acetylmuramoyl-L-alanyl-D-glutamyl-6-carboxy-L-lysyl-D-alanyl-D-alanine (R04617, EC 6.3.2.10). Catalysed by UDP-N-acetylmuramoyl-tripeptide--D-alanyl-D-alanine ligase: GZ22_06380.
  L-Homoserine <=> L-Aspartate 4-semialdehyde. L-Homoserine + NAD+ <=> L-Aspartate 4-semialdehyde + NADH + H+ (R01773, EC 1.1.1.3). Catalysed by homoserine dehydrogenase: GZ22_17335.
  L-Homoserine <=> L-Aspartate 4-semialdehyde. L-Homoserine + NADP+ <=> L-Aspartate 4-semialdehyde + NADPH + H+ (R01775, EC 1.1.1.3). Catalysed by homoserine dehydrogenase: GZ22_17335.

Modules complete in this genome:
  Lysine biosynthesis, acetyl-DAP pathway, aspartate => lysine (M00525)
